Pathway: One carbon pool by folate - Candidatus Profftia lariciata
KEGG pathway plar00670
Organism: Candidatus Profftia lariciata (Prokaryotes > Bacteria > Enterobacteria > Profftia)
Genes are placed on KEGG's reference pathway by orthology. The organism may not use every step.
Class: Metabolism > Metabolism of cofactors and vitamins

## C1-unit interconversion, prokaryotes (module M00140, partly present)
(1) Tetrahydrofolate <=> 5,10-Methylenetetrahydrofolate. 5,10-Methylenetetrahydrofolate + Glycine + H2O <=> Tetrahydrofolate + L-Serine (R00945, EC 2.1.2.1). Catalysed by glycine hydroxymethyltransferase: glyA (GII40_00021).
(2) 5,10-Methylenetetrahydrofolate <=> 5,10-Methenyltetrahydrofolate. 5,10-Methylenetetrahydrofolate + NADP+ <=> 5,10-Methenyltetrahydrofolate + NADPH (R01220, EC 1.5.1.5). Catalysed by methylenetetrahydrofolate dehydrogenase (NADP+) / methenyltetrahydrofolate cyclohydrolase: folD (GII40_00249).
(3) 5,10-Methenyltetrahydrofolate <=> 10-Formyltetrahydrofolate. 5,10-Methenyltetrahydrofolate + H2O <=> 10-Formyltetrahydrofolate + H+ (R01655, EC 3.5.4.9). Catalysed by methylenetetrahydrofolate dehydrogenase (NADP+) / methenyltetrahydrofolate cyclohydrolase: folD.
(4) 10-Formyltetrahydrofolate <=> Tetrahydrofolate. Reaction R00943. No gene is listed for this step.

## Further reactions
L-Methionine => S-Adenosyl-L-methionine. Orthophosphate + Diphosphate + S-Adenosyl-L-methionine <=> ATP + L-Methionine + H2O (R00177, EC 2.5.1.6). Catalysed by S-adenosylmethionine synthetase: metK (GII40_00087).
5,10-Methylenetetrahydrofolate <=> Dihydrofolate. dUMP + 5,10-Methylenetetrahydrofolate <=> Dihydrofolate + dTMP (R02101, EC 2.1.1.45). Catalysed by thymidylate synthase: thyA (GII40_00397).

## Other genes on the map
lpdA (GII40_00157): Dihydrolipoyl dehydrogenase [K00382; EC 1.8.1.4]
